L-arginine biosynthesis in Sapientia aquatica

Class: Amino-acid biosynthesis. Proteins placed by automatic annotation (unreviewed entries).

Sub-pathway: N(2)-acetyl-L-ornithine from L-glutamate
Step 1 of 4: amino-acid N-acetyltransferase (EC 2.3.1.1). Genes: argA (E2I14_06710, A0A4R5W3X1)
  L-glutamate + acetyl-CoA = N-acetyl-L-glutamate + CoA + H(+) [RHEA:24292]
Step 1 of 4: amino-acid N-acetyltransferase (EC 2.3.1.1); glutamate N-acetyltransferase (EC 2.3.1.35). Genes: argJ (E2I14_13785, A0A4R5VYC9)
  L-glutamate + acetyl-CoA = N-acetyl-L-glutamate + CoA + H(+) [RHEA:24292]
  N(2)-acetyl-L-ornithine + L-glutamate = N-acetyl-L-glutamate + L-ornithine [RHEA:15349]
Step 2 of 4: acetylglutamate kinase (EC 2.7.2.8). Genes: argB (E2I14_09695, A0A4R5W1Q9)
  N-acetyl-L-glutamate + ATP = N-acetyl-L-glutamyl 5-phosphate + ADP [RHEA:14629]
Step 3 of 4: N-acetyl-gamma-glutamyl-phosphate reductase (EC 1.2.1.38). Genes: argC (E2I14_09125, A0A4R5W2E5)
  N-acetyl-L-glutamate 5-semialdehyde + phosphate + NADP(+) = N-acetyl-L-glutamyl 5-phosphate + NADPH + H(+) [RHEA:21588]
Step 4 of 4: acetylornithine transaminase (EC 2.6.1.11). Genes: astC (E2I14_07025, A0A4R5W6E1)
  N(2)-acetyl-L-ornithine + 2-oxoglutarate = N-acetyl-L-glutamate 5-semialdehyde + L-glutamate [RHEA:18049]

Sub-pathway: carbamoyl phosphate from bicarbonate
Step 1 of 1: carbamoyl-phosphate synthase (glutamine-hydrolyzing) (EC 6.3.5.5). Genes: carA (E2I14_03345, A0A4R5W6Q0)
  hydrogencarbonate + L-glutamine + 2 ATP + H2O = carbamoyl phosphate + L-glutamate + 2 ADP + phosphate + 2 H(+) [RHEA:18633]
  L-glutamine + H2O = L-glutamate + NH4(+) [RHEA:15889]
Step 1 of 1: carbamoyl-phosphate synthase (glutamine-hydrolyzing) (EC 6.3.5.5); carbamoyl-phosphate synthase (ammonia) (EC 6.3.4.16). Genes: carB (E2I14_03350, A0A4R5W677)
  hydrogencarbonate + L-glutamine + 2 ATP + H2O = carbamoyl phosphate + L-glutamate + 2 ADP + phosphate + 2 H(+) [RHEA:18633]
  hydrogencarbonate + NH4(+) + 2 ATP = carbamoyl phosphate + 2 ADP + phosphate + 2 H(+) [RHEA:18029]

Sub-pathway: L-arginine from L-ornithine and carbamoyl phosphate
Step 1 of 3: ornithine carbamoyltransferase (EC 2.1.3.3). Genes: argF (E2I14_06665, A0A4R5W3Z8)
  carbamoyl phosphate + L-ornithine = L-citrulline + phosphate + H(+) [RHEA:19513]
Step 2 of 3: argininosuccinate synthase (EC 6.3.4.5). Genes: argG (E2I14_06660, A0A4R5W3W2)
  L-citrulline + L-aspartate + ATP = 2-(N(omega)-L-arginino)succinate + AMP + diphosphate + H(+) [RHEA:10932]
Step 3 of 3: argininosuccinate lyase (EC 4.3.2.1). Genes: argH (E2I14_01345, A0A4R5W535)
  2-(N(omega)-L-arginino)succinate = fumarate + L-arginine [RHEA:24020]
